Organism: Micromonospora radicis. Proteins placed by automatic annotation (unreviewed entries).

Sub-pathway: (S)-malate from fumarate
Step 1 of 1: fumarate hydratase (EC 4.2.1.2). Genes: fumC (D2L64_24890, A0A418MNI4)
  (S)-malate = fumarate + H2O [RHEA:12460]

Sub-pathway: isocitrate from oxaloacetate
Step 1 of 2: citrate synthase (unknown stereospecificity) (EC 2.3.3.16); citrate (Si)-synthase (EC 2.3.3.1). Genes: D2L64_01145 (A0A418N1J8)
  oxaloacetate + acetyl-CoA + H2O = citrate + CoA + H(+) [RHEA:16845]
Step 2 of 2: aconitate hydratase (EC 4.2.1.3). Genes: D2L64_17815 (A0A418MS24)
  citrate = D-threo-isocitrate [RHEA:10336]

Sub-pathway: succinyl-CoA from 2-oxoglutarate (dehydrogenase route)
Step 1 of 1: dihydrolipoyllysine-residue succinyltransferase (EC 2.3.1.61); oxoglutarate dehydrogenase (succinyl-transferring) (EC 1.2.4.2). Genes: D2L64_20940 (A0A418MQH2)
  N(6)-[(R)-dihydrolipoyl]-L-lysyl-[protein] + succinyl-CoA = N(6)-[(R)-S(8)-succinyldihydrolipoyl]-L-lysyl-[protein] + CoA [RHEA:15213]
  N(6)-[(R)-lipoyl]-L-lysyl-[protein] + 2-oxoglutarate + H(+) = N(6)-[(R)-S(8)-succinyldihydrolipoyl]-L-lysyl-[protein] + CO2 [RHEA:12188]

Sub-pathway: succinate from succinyl-CoA (ligase route)
Step 1 of 1: succinate--CoA ligase (ADP-forming) (EC 6.2.1.5); succinate--CoA ligase (GDP-forming) (EC 6.2.1.4). Genes: sucC (D2L64_11515, A0A418MV59), sucD (D2L64_11510, A0A418MVV4)
  succinate + ATP + CoA = succinyl-CoA + ADP + phosphate [RHEA:17661]
  GTP + succinate + CoA = succinyl-CoA + GDP + phosphate [RHEA:22120]

Not placed at a step:
Other members. Genes: D2L64_17420 (A0A418MSG1)

Pathway: tricarboxylic acid cycle (carbohydrate metabolism) in Micromonospora radicis.
